A KEGG organism pathway
Organism: Bactrocera dorsalis (oriental fruit fly) (Eukaryotes > Animals > Insects > Diptera)
Projected from a reference pathway through KEGG orthologs, so not all of it need apply to this organism.

Genes
* OXA1L (105233518): mitochondrial inner membrane protein OXA1L [K03217]
* Srp54k (105223963): signal recognition particle 54 kDa protein [K03106; EC 3.6.5.4]
* Sec61alpha (105233951): protein transport protein Sec61 subunit alpha [K10956]
* Sec61beta (105228412): protein transport protein Sec61 subunit beta [K09481]
* 105228596: protein transport protein Sec61 gamma-2 subunit [K07342]
* Trp1 (105225317): translocation protein SEC62 isoform X1 [K12275]
* Sec63 (105228013): translocation protein SEC63 homolog [K09540]
* Hsc70-3 (105224939): endoplasmic reticulum chaperone BiP [K09490; EC 5.6.1.10]
* Srp9 (105229047): signal recognition particle 9 kDa protein [K03109]
* Srp14 (105232611): signal recognition particle 14 kDa protein [K03104]
* Srp72 (105226026): signal recognition particle subunit SRP72 [K03108]
* Srp68 (105225024): signal recognition particle subunit SRP68 [K03107]
* Srp19 (105231385): signal recognition particle 19 kDa protein [K03105]
* SrpRalpha (105233349): signal recognition particle receptor subunit alpha homolog [K13431]
* SrpRbeta (105223945): signal recognition particle receptor subunit beta [K12272]
* 105224634: ATPase ASNA1 homolog [K01551; EC 7.3.2.7, 7.3.-.-]
* 105222915: Golgi to ER traffic protein 4 homolog [K23387]
* 105229554: ubiquitin [K23388]
* 105231449: large proline-rich protein BAG6 isoform X2 [K23390]
* Sgt (105223738): small glutamine-rich tetratricopeptide repeat-containing protein beta [K16365]
* 105222128: guided entry of tail-anchored proteins factor 1 [K22384]
* 105229144: transmembrane protein 208 [K27164]
* Spase12 (105232640): signal peptidase complex subunit 1 [K12946; EC 3.4.-.-]
* Spase25 (105223697): signal peptidase complex subunit 2 [K12947; EC 3.4.-.-]
* Spase22-23 (105230011): signal peptidase complex subunit 3 [K12948; EC 3.4.-.-]
* twr (105231873): signal peptidase complex catalytic subunit SEC11A [K13280; EC 3.4.21.89]
* 105226169: mitochondrial inner membrane protease subunit 1 [K09647; EC 3.4.21.-]
* 105230678: mitochondrial inner membrane protease subunit 2 [K09648; EC 3.4.21.-]

The pathway described above: Protein export - Bactrocera dorsalis (oriental fruit fly)
KEGG pathway bdr03060
Class: Genetic Information Processing > Folding, sorting and degradation

The protein export is the active transport of proteins from the cytoplasm to the exterior of the cell, or to the periplasmic compartment in Gram-negative bacteria. The sec dependent pathway is the general protein export system that transports newly synthesized proteins into or across the cell membrane. The translocation channel is formed from a conserved trimeric membrane protein complex, called the Sec61/SecY complex. The twin-arginine translocation (Tat) pathway is another protein transport system that transports folded proteins in bacteria, archaea, and chloroplasts. Many Tat systems comprise three functionally different membrane proteins, TatA, TatB, and TatC, but TatA and TatE seem to have overlapping functions, with TatA having by far the more important role.
